Glycolysis in Acidocella MX-AZ03

Genome GCF_027626035.1 (Alphaproteobacteria); 7 of 18 orthologous groups present.

- Glk, Glucokinase (COG0837; EC 2.7.1.2): GT370_RS02695 (WP_008493347.1, 321 aa)
  D-glucose + ATP = D-glucose 6-phosphate + ADP + H(+)
- RbsK, 6-phosphofructokinase, ribokinase family (COG0524; EC 2.7.1.11): GT370_RS00490 (WP_270183719.1, 319 aa), GT370_RS00920 (WP_270183748.1, 171 aa), GT370_RS00925 (WP_270183749.1, 95 aa), GT370_RS09115 (WP_270184256.1, 328 aa), GT370_RS10960 (WP_270183075.1, 300 aa)
  beta-D-fructose 6-phosphate + ATP = beta-D-fructose 1,6-bisphosphate + ADP + H(+)
- FbaB, Fructose bisphosphate aldolase, class IA (COG1830; EC 4.1.2.13): GT370_RS02090 (WP_008493470.1, 304 aa)
  beta-D-fructose 1,6-bisphosphate = D-glyceraldehyde 3-phosphate + dihydroxyacetone phosphate
- TpiA, Triosephosphate isomerase (COG0149; EC 5.3.1.1): GT370_RS11360 (WP_039885202.1, 243 aa)
  D-glyceraldehyde 3-phosphate = dihydroxyacetone phosphate
- GpmI, Phosphoglycerate mutase, BPG-independent (COG0696; EC 5.4.2.12): GT370_RS06835 (WP_008492535.1, 504 aa)
  (2R)-2-phosphoglycerate = (2R)-3-phosphoglycerate
- Eno, Enolase (COG0148; EC 4.2.1.11): GT370_RS01760 (WP_008493537.1, 426 aa)
  (2R)-2-phosphoglycerate = phosphoenolpyruvate + H2O
- PykF, Pyruvate kinase (COG0469; EC 2.7.1.40): GT370_RS11770 (WP_008494436.1, 473 aa)
  pyruvate + ATP = phosphoenolpyruvate + ADP + H(+)
Not found in this genome: Hxk (COG5026), Pgi (COG0166), OxdD (COG2140), PfkA (COG0205), Pfk2 (COG4809), Fba (COG0191), Fba1 (COG3588), GapA (COG0057), Pgk (COG0126), GpmA (COG0588), ApgM (COG3635)
